Protein homeostasis > protein quality control > ER Quality Control (ERQC) machinery > calnexin/calreticulin chaperone system > CNX-CRT cycle
Brassica rapa, MapMan bin assignment (PLAZA 5.0)

Identifier: 19.1.1.1.1
Parent bin: Protein homeostasis > protein quality control > ER Quality Control (ERQC) machinery > calnexin/calreticulin chaperone system
Child terms with annotated genes: Protein homeostasis > protein quality control > ER Quality Control (ERQC) machinery > calnexin/calreticulin chaperone system > CNX-CRT cycle > lectin chaperone (CNX) (3); Protein homeostasis > protein quality control > ER Quality Control (ERQC) machinery > calnexin/calreticulin chaperone system > CNX-CRT cycle > lectin chaperone (CRT) (6)

Protein homeostasis > protein quality control > ER Quality Control (ERQC) machinery > calnexin/calreticulin chaperone system > CNX-CRT cycle > lectin chaperone (CNX) (3):
BraA09t36399Z, BraA02t09112Z, BraA06t25788Z

Protein homeostasis > protein quality control > ER Quality Control (ERQC) machinery > calnexin/calreticulin chaperone system > CNX-CRT cycle > lectin chaperone (CRT) (6):
BraA06t23806Z, BraA01t02882Z, BraA08t35385Z, BraA09t41934Z, BraA08t35423Z, BraA09t37527Z
